(R)-pantothenate biosynthesis in Alysiella crassa

Class: Cofactor biosynthesis. Proteins placed by automatic annotation (unreviewed entries).

Sub-pathway: (R)-pantoate from 3-methyl-2-oxobutanoate
Step 1 of 2: 3-methyl-2-oxobutanoate hydroxymethyltransferase (EC 2.1.2.11). Genes: panB (NCTC10283_01579, A0A376BTB0)
  (6R)-5,10-methylene-5,6,7,8-tetrahydrofolate + 3-methyl-2-oxobutanoate + H2O = 2-dehydropantoate + (6S)-5,6,7,8-tetrahydrofolate [RHEA:11824]

Sub-pathway: beta-alanine from L-aspartate
Step 1 of 1: aspartate 1-decarboxylase (EC 4.1.1.11). Genes: panD (NCTC10283_02480, A0A376BVE2)
  L-aspartate + H(+) = beta-alanine + CO2 [RHEA:19497]

Sub-pathway: (R)-pantothenate from (R)-pantoate and beta-alanine
Step 1 of 1: pantoate--beta-alanine ligase (AMP-forming) (EC 6.3.2.1). Genes: panC (NCTC10283_02284, A0A376BV78)
  (R)-pantoate + beta-alanine + ATP = (R)-pantothenate + AMP + diphosphate + H(+) [RHEA:10912]
